Organism: Fodinibius roseus. Proteins placed by automatic annotation (unreviewed entries).

Sub-pathway: GDP-L-fucose from GDP-alpha-D-mannose
Step 2 of 2: GDP-L-fucose synthase (EC 1.1.1.271). Genes: fcl (SAMN05443144_10175, A0A1M4SMI6), fcl (SAMN05443144_102243, A0A1M4VA47)
  GDP-beta-L-fucose + NADP(+) = GDP-4-dehydro-alpha-D-rhamnose + NADPH + H(+) [RHEA:18885]

Pathway: GDP-L-fucose biosynthesis via de novo pathway (nucleotide-sugar biosynthesis) in Fodinibius roseus.
